Glycerolipid metabolism - Citrifermentans bremense
KEGG pathway gbn00561
Organism: Citrifermentans bremense (Prokaryotes > Bacteria > Thermodesulfobacteriota > Citrifermentans)
Genes are placed on KEGG's reference pathway by orthology. The organism may not use every step.
Class: Metabolism > Lipid metabolism

Reactions
  Glycerol => sn-Glycerol 3-phosphate. ATP + Glycerol <=> ADP + sn-Glycerol 3-phosphate (R00847, EC 2.7.1.30). Catalysed by glycerol kinase: glpK2 (GEOBRER4_08330).
  Acyl phosphate + sn-Glycerol 3-phosphate => 1-Acyl-sn-glycerol 3-phosphate. Acyl phosphate + sn-Glycerol 3-phosphate <=> 1-Acyl-sn-glycerol 3-phosphate + Orthophosphate (R12241, EC 2.3.1.275). Catalysed by acyl phosphate:glycerol-3-phosphate acyltransferase: plsY (GEOBRER4_05800).
  1,2-Diacyl-sn-glycerol => Phosphatidate. ATP + 1,2-Diacyl-sn-glycerol <=> ADP + Phosphatidate (R02240, EC 2.7.1.107). Catalysed by diacylglycerol kinase (ATP): GEOBRER4_31380.
  Glycerol <=> D-Glyceraldehyde. Glycerol + NADP+ <=> D-Glyceraldehyde + NADPH + H+ (R01041, EC 1.1.1.2). Catalysed by alcohol dehydrogenase (NADP+): mtd (GEOBRER4_12620).
  Acyl-[acyl-carrier protein] => Acyl phosphate. Acyl-[acyl-carrier protein] + Orthophosphate <=> Acyl phosphate + Acyl-carrier protein (R12240, EC 2.3.1.274). Catalysed by phosphate acyltransferase: plsX (GEOBRER4_10940).
